N-acetylneuraminate degradation in Citrobacter koseri ATCC BAA-895

Class: Amino-sugar metabolism. Proteins placed by automatic annotation (unreviewed entries).

Sub-pathway: D-fructose 6-phosphate from N-acetylneuraminate
Step 3 of 5: N-acylglucosamine-6-phosphate 2-epimerase (EC 5.1.3.9). Genes: nanE (CKO_04626, A8AQB3)
  an N-acyl-D-glucosamine 6-phosphate = an N-acyl-D-mannosamine 6-phosphate [RHEA:23932]
